AGORA2 Klebsiella michiganensis 10 5242: Galactose metabolism
Organism: Klebsiella michiganensis 10 5242
11 reactions and 18 genes.
Reactions are grouped by the subsystem they have in other AGORA2 strains.

reaction | equation | compartment | EC | gene rule | PMID
galactonate dehydratase | D-Galactonate -> 2-Dehydro-3-deoxy-D-galactonate + Water | cytoplasm | 4.2.1.6 | Klebsiella_michiganensis_10_5242__.RAST.CDS.4369 | -
2-dehydro-3-deoxygalactonokinase | 2-Dehydro-3-deoxy-D-galactonate + ATP -> 2-Dehydro-3-deoxy-D-galactonate 6-phosphate + ADP + proton | cytoplasm | 2.7.1.58 | Klebsiella_michiganensis_10_5242__.RAST.CDS.4371 or Klebsiella_michiganensis_10_5242__.RAST.CDS.5098 | -
2-dehydro-3-deoxy-6-phosphogalactonate aldolase | 2-Dehydro-3-deoxy-D-galactonate 6-phosphate <-> Glyceraldehyde 3-phosphate + Pyruvate | cytoplasm | 4.1.2.21 | Klebsiella_michiganensis_10_5242__.RAST.CDS.5099 or Klebsiella_michiganensis_10_5242__.RAST.CDS.4370 | -
Tagatose-bisphosphate aldolase | D-Tagatose 1,6-biphosphate <-> Dihydroxyacetone phosphate + Glyceraldehyde 3-phosphate | cytoplasm | 4.1.2.40 | Klebsiella_michiganensis_10_5242__.RAST.CDS.4490 or Klebsiella_michiganensis_10_5242__.RAST.CDS.4290 or Klebsiella_michiganensis_10_5242__.RAST.CDS.4289 | -
Galactitol-1-phosphate dehydrogenase | Galactitol 1-phosphate + Nicotinamide adenine dinucleotide <-> proton + Nicotinamide adenine dinucleotide - reduced + D-Tagatose 6-phosphate | cytoplasm | 1.1.1.251 | Klebsiella_michiganensis_10_5242__.RAST.CDS.3792 | -
b-galactosidase | Water + Lactose -> D-Galactose + D-glucose | cytoplasm | 3.2.1.23 | Klebsiella_michiganensis_10_5242__.RAST.CDS.4918 or Klebsiella_michiganensis_10_5242__.RAST.CDS.1857 or Klebsiella_michiganensis_10_5242__.RAST.CDS.5464 or Klebsiella_michiganensis_10_5242__.RAST.CDS.257 | -
Galactokinase | ATP + D-Galactose -> ADP + D-galactopyranose 1-phosphate + proton | cytoplasm | 2.7.1.6 | Klebsiella_michiganensis_10_5242__.RAST.CDS.625 | -
Galactose-1-Phosphate Uridylyltransferase | D-galactopyranose 1-phosphate + proton + UTP <-> Diphosphate + UDP-D-galactose(2-) | cytoplasm | 2.7.7.10, 2.7.7.64 | Klebsiella_michiganensis_10_5242__.RAST.CDS.626 | -
UDPglucose 4-Epimerase | UDPglucose <-> UDP-D-galactose(2-) | cytoplasm | 5.1.3.2 | Klebsiella_michiganensis_10_5242__.RAST.CDS.627 | -
UDPglucose-Hexose-1-Phosphate Uridylyltransferase | D-galactopyranose 1-phosphate + UDPglucose <-> D-Glucose 1-phosphate + UDP-D-galactose(2-) | cytoplasm | 2.7.7.12 | - | -
UTP-Glucose-1-Phosphate Uridylyltransferase | D-Glucose 1-phosphate + proton + UTP <-> Diphosphate + UDPglucose | cytoplasm | 2.7.7.9 | Klebsiella_michiganensis_10_5242__.RAST.CDS.2582 or Klebsiella_michiganensis_10_5242__.RAST.CDS.2202 | -

Genes: Klebsiella_michiganensis_10_5242__.RAST.CDS.4371, Klebsiella_michiganensis_10_5242__.RAST.CDS.5098, Klebsiella_michiganensis_10_5242__.RAST.CDS.5099, Klebsiella_michiganensis_10_5242__.RAST.CDS.4370, Klebsiella_michiganensis_10_5242__.RAST.CDS.4369, Klebsiella_michiganensis_10_5242__.RAST.CDS.625, Klebsiella_michiganensis_10_5242__.RAST.CDS.626, Klebsiella_michiganensis_10_5242__.RAST.CDS.2582, Klebsiella_michiganensis_10_5242__.RAST.CDS.2202, Klebsiella_michiganensis_10_5242__.RAST.CDS.3792, Klebsiella_michiganensis_10_5242__.RAST.CDS.4918, Klebsiella_michiganensis_10_5242__.RAST.CDS.1857, Klebsiella_michiganensis_10_5242__.RAST.CDS.5464, Klebsiella_michiganensis_10_5242__.RAST.CDS.257, Klebsiella_michiganensis_10_5242__.RAST.CDS.4490, Klebsiella_michiganensis_10_5242__.RAST.CDS.4290, Klebsiella_michiganensis_10_5242__.RAST.CDS.4289, Klebsiella_michiganensis_10_5242__.RAST.CDS.627